Organism: Quercus lobata
Source: MapMan bin assignment (PLAZA 5.0)

Genes assigned to this bin (2):
- LOC115983359 (Preprotein translocase Sec, Sec61-beta subunit protein)
- LOC115983761 (Preprotein translocase Sec, Sec61-beta subunit protein)

MapMan bin: Protein translocation > endoplasmic reticulum > co-translational insertion system > Sec61 subcomplex > subunit beta
Identifier: 23.3.1.3.2
Parent bin: Protein translocation > endoplasmic reticulum > co-translational insertion system > Sec61 subcomplex
